# Lysine biosynthesis - Empedobacter haloabium
KEGG pathway ehb00300
Organism: Empedobacter haloabium (Prokaryotes > Bacteria > Betaproteobacteria > unclassified Telluria group)
The steps and any description are KEGG's general ones. This genome's genes are matched to them by orthology.
Class: Metabolism > Amino acid metabolism

Lysine biosynthesis, succinyl-DAP pathway, aspartate => lysine (module M00016, partly present)
1) L-Aspartate => 4-Phospho-L-aspartate. ATP + L-Aspartate <=> ADP + 4-Phospho-L-aspartate (R00480, EC 2.7.2.4). Catalysed by aspartate kinase: E7V67_009615.
2) 4-Phospho-L-aspartate => L-Aspartate 4-semialdehyde. L-Aspartate 4-semialdehyde + Orthophosphate + NADP+ <=> 4-Phospho-L-aspartate + NADPH + H+ (R02291, EC 1.2.1.11). Catalysed by aspartate-semialdehyde dehydrogenase: asd (E7V67_019625).
3) L-Aspartate 4-semialdehyde => (2S,4S)-4-Hydroxy-2,3,4,5-tetrahydrodipicolinate. L-Aspartate 4-semialdehyde + Pyruvate <=> (2S,4S)-4-Hydroxy-2,3,4,5-tetrahydrodipicolinate + H2O (R10147, EC 4.3.3.7). Catalysed by 4-hydroxy-tetrahydrodipicolinate synthase: dapA (E7V67_019890).
4) (2S,4S)-4-Hydroxy-2,3,4,5-tetrahydrodipicolinate => 2,3,4,5-Tetrahydrodipicolinate. Reaction R04198 or R04199. No gene is listed for this step.
5) 2,3,4,5-Tetrahydrodipicolinate => N-Succinyl-2-L-amino-6-oxoheptanedioate. Succinyl-CoA + 2,3,4,5-Tetrahydrodipicolinate + H2O <=> CoA + N-Succinyl-2-L-amino-6-oxoheptanedioate (R04365, EC 2.3.1.117). Catalysed by 2,3,4,5-tetrahydropyridine-2,6-dicarboxylate N-succinyltransferase: dapD (E7V67_017880).
6) N-Succinyl-2-L-amino-6-oxoheptanedioate <=> N-Succinyl-LL-2,6-diaminoheptanedioate. N-Succinyl-LL-2,6-diaminoheptanedioate + 2-Oxoglutarate <=> N-Succinyl-2-L-amino-6-oxoheptanedioate + L-Glutamate (R04475, EC 2.6.1.17). Catalysed by N-succinyldiaminopimelate aminotransferase: dapC (E7V67_017875).
7) N-Succinyl-LL-2,6-diaminoheptanedioate => LL-2,6-Diaminoheptanedioate. N-Succinyl-LL-2,6-diaminoheptanedioate + H2O <=> Succinate + LL-2,6-Diaminoheptanedioate (R02734, EC 3.5.1.18). Catalysed by succinyl-diaminopimelate desuccinylase: dapE (E7V67_017895).
8) LL-2,6-Diaminoheptanedioate <=> meso-2,6-Diaminoheptanedioate (R02735, EC 5.1.1.7). Catalysed by diaminopimelate epimerase: dapF (E7V67_024930).
9) meso-2,6-Diaminoheptanedioate => L-Lysine. meso-2,6-Diaminoheptanedioate <=> L-Lysine + CO2 (R00451, EC 4.1.1.20). Catalysed by diaminopimelate decarboxylase: E7V67_014895, lysA (E7V67_024235), E7V67_028080.

Further reactions
- 2-Oxoadipate <=> L-2-Aminoadipate. L-2-Aminoadipate + 2-Oxoglutarate <=> 2-Oxoadipate + L-Glutamate (R01939, EC 2.6.1.39). Catalysed by 2-aminoadipate transaminase: E7V67_017730.
- meso-2,6-Diaminoheptanedioate => UDP-N-acetylmuramoyl-L-alanyl-gamma-D-glutamyl-meso-2,6-diaminopimelate. ATP + UDP-N-acetylmuramoyl-L-alanyl-D-glutamate + meso-2,6-Diaminoheptanedioate <=> ADP + Orthophosphate + UDP-N-acetylmuramoyl-L-alanyl-gamma-D-glutamyl-meso-2,6-diaminopimelate (R02788, EC 6.3.2.13). Catalysed by UDP-N-acetylmuramoyl-L-alanyl-D-glutamate--2,6-diaminopimelate ligase: E7V67_004130.
- UDP-N-acetylmuramoyl-L-alanyl-gamma-D-glutamyl-meso-2,6-diaminopimelate => UDP-N-acetylmuramoyl-L-alanyl-D-glutamyl-6-carboxy-L-lysyl-D-alanyl-D-alanine. ATP + UDP-N-acetylmuramoyl-L-alanyl-gamma-D-glutamyl-meso-2,6-diaminopimelate + D-Alanyl-D-alanine <=> ADP + Orthophosphate + UDP-N-acetylmuramoyl-L-alanyl-D-glutamyl-6-carboxy-L-lysyl-D-alanyl-D-alanine (R04617, EC 6.3.2.10). Catalysed by UDP-N-acetylmuramoyl-tripeptide--D-alanyl-D-alanine ligase: murF (E7V67_004135).
- L-Homoserine <=> L-Aspartate 4-semialdehyde. L-Homoserine + NAD+ <=> L-Aspartate 4-semialdehyde + NADH + H+ (R01773, EC 1.1.1.3). Catalysed by homoserine dehydrogenase: E7V67_019400.
- L-Homoserine <=> L-Aspartate 4-semialdehyde. L-Homoserine + NADP+ <=> L-Aspartate 4-semialdehyde + NADPH + H+ (R01775, EC 1.1.1.3). Catalysed by homoserine dehydrogenase: E7V67_019400.

Compounds on the reference map, across all species
Acetyl-CoA; 2-Oxoglutarate; L-Lysine; L-Aspartate; L-Homoserine; 2-Oxoadipate; L-Aspartate 4-semialdehyde; N6-(L-1,3-Dicarboxypropyl)-L-lysine; LL-2,6-Diaminoheptanedioate; meso-2,6-Diaminoheptanedioate; L-2-Aminoadipate; (R)-2-Hydroxybutane-1,2,4-tricarboxylate; 4-Phospho-L-aspartate; L-2-Amino-6-oxoheptanedioate; 2,3,4,5-Tetrahydrodipicolinate; (Z)-But-1-ene-1,2,4-tricarboxylate; L-2-Aminoadipate 6-semialdehyde; N6-Acetyl-LL-2,6-diaminoheptanedioate; N-Succinyl-LL-2,6-diaminoheptanedioate; N-Succinyl-2-L-amino-6-oxoheptanedioate; UDP-N-acetylmuramoyl-L-alanyl-gamma-D-glutamyl-meso-2,6-diaminopimelate; UDP-N-acetylmuramoyl-L-alanyl-D-glutamyl-6-carboxy-L-lysyl-D-alanyl-D-alanine; alpha-Aminoadipoyl-S-acyl enzyme; N-Acetyl-L-2-amino-6-oxopimelate; L-2-Aminoadipate adenylate; Homoisocitrate; L-Pyrrolysine; LysW-gamma-L-alpha-aminoadipate; LysW-gamma-L-alpha-aminoadipyl 6-phosphate; LysW-gamma-L-alpha-aminoadipate 6-semialdehyde; LysW-gamma-L-lysine; (2S,4S)-4-Hydroxy-2,3,4,5-tetrahydrodipicolinate; (2R,3R)-3-Methylornithine; (2R,3R)-3-Methylornithinyl-N6-lysine; (2R,3R)-3-Methylglutamyl-5-semialdehyde-N6-lysine

Related pathways
- Glycolysis / Gluconeogenesis; Citrate cycle (TCA cycle); Alanine, aspartate and glutamate metabolism; Glycine, serine and threonine metabolism; Lysine degradation; Peptidoglycan biosynthesis; Pyruvate metabolism
